EMBL GEMs Noviherbaspirillum humi U15: Pyruvate metabolism
Organism: Noviherbaspirillum humi U15
6 reactions and 10 genes.
The model file names no subsystems; reactions are grouped by the subsystem or pathway that their identifiers have in BiGG, VMH, KEGG or MetaCyc, so a group may be only a fragment of its pathway.

1. Acetate kinase, EC 2.7.2.15
   Acetate + ATP <-> Acetyl phosphate + ADP  (cytosol)
   Genes: WP_089399521.1

2. Acetyl-CoA synthetase, EC 6.2.1.1
   Acetate + ATP + CoA -> Acetyl-CoA + AMP + Diphosphate  (cytosol)
   Genes: WP_089397971.1 or WP_089398149.1 or WP_089399572.1

3. Alcohol dehydrogenase (ethanol), EC 1.1.1.71
   Ethanol + NAD+ <-> Acetaldehyde + H+ + NADH  (cytosol)
   Genes: WP_089397401.1 or WP_089397426.1 or WP_089401165.1 or WP_089401591.1

4. Aldose reductase (acetol)
   Acetol + H+ + NADPH -> (S)-Propane-1,2-diol + NADP+  (cytosol)

5. D-Lactaldehyde NAD+ oxidoreductase (glutathione-formylating)
   Reduced glutathione + D-Lactaldehyde + NAD+ <-> H+ + (R)-S-Lactoylglutathione + NADH  (cytosol)
   Genes: WP_089397267.1 or WP_089401165.1

6. Oxaloacetate decarboxylase, EC 4.1.1.3
   H+ + Oxaloacetate -> CO2 + Pyruvate  (cytosol)
   Genes: WP_089398045.1

Genes: WP_089399521.1, WP_089397971.1, WP_089398149.1, WP_089399572.1, WP_089397401.1, WP_089397426.1, WP_089401165.1, WP_089401591.1, WP_089397267.1, WP_089398045.1